Lipids in Proteiniphilum saccharofermentans
Subsystem of EMBL GEMs Proteiniphilum saccharofermentans, a genome-scale metabolic model of Proteiniphilum saccharofermentans. It holds 4 reactions and 3 genes.
The model file names no subsystems; reactions are grouped by the subsystem or pathway that their identifiers have in BiGG, VMH, KEGG or MetaCyc, so a group may be only a fragment of its pathway.

reaction | equation | compartment | EC | gene rule | PMID
ACACT5r_1: Acetyl CoA C acyltransferase  decanoyl CoA | Acetyl-CoA + Decanoyl CoA <-> 3-Oxododecanoyl-CoA + Coenzyme A | cytosol | 2.3.1.16 | - | -
ACOAD20: Acyl CoA dehydrogenase  2 methylbutnoyl CoA | O2 + 2 2-Methylbutanoyl-CoA -> 2 H2O + 2 Trans-2-Methylbut-2-enoyl-CoA | cytosol | 1.3.99.2 | - | -
ACOAD4_1: Acyl CoA dehydrogenase  decanoyl CoA | Nicotinamide adenine dinucleotide + Decanoyl CoA <-> Trans-Dec-2-enoyl-CoA + H+ + Nicotinamide adenine dinucleotide - reduced | cytosol | 1.1.1, 1.3.99.3 | WP_076930396.1 | -
KAS2: B-ketoacyl synthetase (n-C14:0) | Acetyl-CoA + 17 H+ + 6 Malonyl-CoA + 12 Nicotinamide adenine dinucleotide phosphate - reduced -> 6 CO2 + 7 Coenzyme A + 5 H2O + 12 Nicotinamide adenine dinucleotide phosphate + Tetradecanoate (n-C14:0) | cytosol | 2.3.1.41 | WP_076928449.1 and WP_076930776.1 | -

Genes: WP_076930396.1, WP_076928449.1, WP_076930776.1